CTP biosynthesis via de novo pathway in Hyphomicrobium nitrativorans NL23

Class: Pyrimidine metabolism. Proteins placed by automatic annotation (unreviewed entries).

Sub-pathway: UDP from UMP (UMPK route)
Step 1 of 1: UMP kinase (EC 2.7.4.22). Genes: pyrH (W911_13655, V5SGY2)
  UMP + ATP = UDP + ADP [RHEA:24400]

Sub-pathway: CTP from UDP
Step 2 of 2: CTP synthase (glutamine hydrolyzing) (EC 6.3.4.2). Genes: pyrG (W911_08295, V5SEB2)
  UTP + L-glutamine + ATP + H2O = CTP + L-glutamate + ADP + phosphate + 2 H(+) [RHEA:26426]
  UTP + NH4(+) + ATP = CTP + ADP + phosphate + 2 H(+) [RHEA:16597]
  L-glutamine + H2O = L-glutamate + NH4(+) [RHEA:15889]
